Organism: Cognatiluteimonas weifangensis. Proteins placed by automatic annotation (unreviewed entries).

Sub-pathway: 7,8-diaminononanoate from 8-amino-7-oxononanoate (SAM route)
Step 1 of 1: adenosylmethionine--8-amino-7-oxononanoate transaminase (EC 2.6.1.62). Genes: bioA (D0Y53_09725, A0A372DKF2)
  (8S)-8-amino-7-oxononanoate + S-adenosyl-L-methionine = S-adenosyl-4-methylsulfanyl-2-oxobutanoate + (7R,8S)-7,8-diammoniononanoate [RHEA:16861]

Sub-pathway: biotin from 7,8-diaminononanoate
Step 1 of 2: dethiobiotin synthase (EC 6.3.3.3). Genes: bioD (D0Y53_02165, A0A372DQN1)
  (7R,8S)-7,8-diammoniononanoate + CO2 + ATP = (4R,5S)-dethiobiotin + ADP + phosphate + 3 H(+) [RHEA:15805]
Step 2 of 2: biotin synthase (EC 2.8.1.6). Genes: bioB (D0Y53_03485, A0A372DPB7)
  (4R,5S)-dethiobiotin + (sulfur carrier)-SH + 2 reduced [2Fe-2S]-[ferredoxin] + 2 S-adenosyl-L-methionine = (sulfur carrier)-H + biotin + 2 5'-deoxyadenosine + 2 L-methionine + 2 oxidized [2Fe-2S]-[ferredoxin] [RHEA:22060]

Not placed at a step:
Member: malonyl-[acyl-carrier protein] O-methyltransferase (EC 2.1.1.197). Genes: bioC (D0Y53_03465, A0A372DPA1)
  malonyl-[ACP] + S-adenosyl-L-methionine = malonyl-[ACP] methyl ester + S-adenosyl-L-homocysteine [RHEA:17105]
Member: 8-amino-7-oxononanoate synthase (EC 2.3.1.47). Genes: bioF (D0Y53_03480, A0A372DPA8)
  6-carboxyhexanoyl-[ACP] + L-alanine + H(+) = (8S)-8-amino-7-oxononanoate + holo-[ACP] + CO2 [RHEA:42288]
Member: pimeloyl-[acyl-carrier protein] methyl ester esterase (EC 3.1.1.85). Genes: bioH (D0Y53_03470, A0A372DPZ4)
  6-carboxyhexanoyl-[ACP] methyl ester + H2O = 6-carboxyhexanoyl-[ACP] + methanol + H(+) [RHEA:42700]

Pathway: biotin biosynthesis (cofactor biosynthesis) in Cognatiluteimonas weifangensis.
